GMP biosynthesis in Rhodococcus erythropolis PR4

Class: Purine metabolism. Proteins placed by automatic annotation (unreviewed entries).

Sub-pathway: GMP from XMP (L-Gln route)
Step 1 of 1: GMP synthase (glutamine-hydrolyzing) (EC 6.3.5.2). Genes: guaA (RER_19380, C0ZWB1)
  XMP + L-glutamine + ATP + H2O = GMP + L-glutamate + AMP + diphosphate + 2 H(+) [RHEA:11680]
